Siroheme biosynthesis in Stachybotrys chartarum IBT 7711

Class: Porphyrin-containing compound metabolism. Proteins placed by automatic annotation (unreviewed entries).

Sub-pathway: sirohydrochlorin from precorrin-2
Step 1 of 1: precorrin-2 dehydrogenase (EC 1.3.1.76). Genes: S7711_05587 (A0A084AKC9), S7711_02650 (A0A084B931)
  precorrin-2 + NAD(+) = sirohydrochlorin + NADH + 2 H(+) [RHEA:15613]
